Organism: Thermosinus thermophiluss DSM 23256. Proteins placed by automatic annotation (unreviewed entries).

Sub-pathway: pimeloyl-CoA from pimelate
Step 1 of 1: 6-carboxyhexanoate--CoA ligase (EC 6.2.1.14). Genes: bioW (SAMN05660235_02238, A0A1G7MMZ2)
  heptanedioate + ATP + CoA = 6-carboxyhexanoyl-CoA + AMP + diphosphate [RHEA:14781]

Pathway: pimeloyl-CoA biosynthesis (metabolic intermediate metabolism) in Thermosinus thermophiluss DSM 23256.
